hypusine biosynthesis

Organism: Eucalyptus grandis
Source: EgrandisCyc enzyme list, placed on PMN pathways by enzyme name (computationally predicted pathway/genome database)

Reactions in order:
1. spermidine + NAD+ => (E)-(4-aminobutylidene)(3-aminopropyl)amine + NADH + H+ (RXN-13414)
   enzyme: deoxyhypusine synthase, encoded by Eucgr.C00926
2. (E)-(4-aminobutylidene)(3-aminopropyl)amine + a [deoxyhypusine synthase]-L-lysine => a [deoxyhypusine synthase]-N-(4-aminobutylidene)-lysine + propane-1,3-diamine (RXN-13415)
   enzyme: deoxyhypusine synthase, encoded by Eucgr.C00926
3. a [deoxyhypusine synthase]-N-(4-aminobutylidene)-lysine + an [eIF5A-precursor]-lysine => an [eIF5A-precursor]-N-(4-aminobutylidene)-lysine + a [deoxyhypusine synthase]-L-lysine + H+ (RXN-13416)
   enzyme: deoxyhypusine synthase, encoded by Eucgr.C00926
4. an [eIF5A-precursor]-N-(4-aminobutylidene)-lysine + NADH + H+ => an [eIF5A-precursor]-deoxyhypusine + NAD+ (RXN-13417)
   enzyme: deoxyhypusine synthase, encoded by Eucgr.C00926
5. an [eIF5A-precursor]-deoxyhypusine + dioxygen + a reduced two electron carrier => an [eIF5A]-hypusine + H2O + an oxidized electron carrier (EC 1.14.99.29; DEOXYHYPUSINE-MONOOXYGENASE-RXN)
   enzyme: deoxyhypusine hydroxylase, encoded by Eucgr.K03287

Genes (2): Eucgr.C00926, Eucgr.K03287

Identifier: PWY-5905
Pathway class: Modification of Amino Acid Within Proteins
Evidence in the reference record: computational

Summary (from the reference record of this pathway):
The eucaryotic translation initiation factor 5A (elF-5A) present in all eucaryotic cells undergo post translational modification to become activate, which then participates in the initiation of protein synthesis. The elF-5A modification involves the addition of a butylamine residue derived from spermidine to a highly conserved lysine in the elF-5A [PMID 11278418]. This results in the formation of an unusual amino acid called hypusine and yields the activated elF-5A. The biosynthesis of hypusine occurs exclusively in this protein by two enzymatic steps, the first being deoxyhypusine synthase and the second being deoxyhypusine hydroxylase [PMID 10542236]. The biosynthesis of hypusine involves two enzymatic steps, the first of these enzymes have been isolated and characterized from several plants and homologue's for the second have been identified in Arabidopsis and Oryza genome sequence, though their isolation has not been done yet. In tomato, the finding that there is an increase in the abundance of DHS mRNA as well as elf5A mRNA senescing flowers and fruits as well as environmentally stressed leaves indicates that this enzyme plays a role in programmed cell death [PMID 11278418]. The antisense suppression of deoxyhypusine synthase in tomato dealys fruit softening and alters growth and development [PMID 15951486]. The biosynthesis of hypusine is found in eukaryotes and the DHS and DOHH enzymes are highly conserved indicating that the fundamental cellular function of elF5A is maintained in mammalian cell proliferation. The strict substrate specificity for hypusine modification provides a window for drug targeting of the enzymes involved in biosynthesis particularly in aberrant cell proliferation [PMID 17476569].
